Pathway: Secondary bile acid biosynthesis - Nitrospirillum viridazoti
KEGG pathway nao00121
Organism: Nitrospirillum viridazoti (Prokaryotes > Bacteria > Alphaproteobacteria > Nitrospirillum)
Derived from the reference map by orthology, which does not show that the pathway is active here.
Class: Metabolism > Lipid metabolism

Genes:
  Y958_27085: acid--CoA ligase [K15868; EC 6.2.1.7]
